Organism: Spirodela polyrhiza
Source: MapMan bin assignment (MapMan store resource 545)

Genes assigned to this bin (2):
- spipo11g0016500
- spipo5g0057200

MapMan bin: Chromatin organisation > post-translational histone modification > histone methylation > arginine methylation > histone methylase (PRMT1)
Identifier: 12.3.1.2.1
Parent bin: Chromatin organisation > post-translational histone modification > histone methylation > arginine methylation
